Phosphatidylinositol signaling pathway in Halcyon senegalensis

Class: Signal transduction. Proteins placed by automatic annotation (unreviewed entries).

Member. Genes: Inpp4b (HALSEN_R03779, A0A851YWL8)
  1D-myo-inositol 3,4-bisphosphate + H2O = 1D-myo-inositol 3-phosphate + phosphate [RHEA:43388]
Member. Genes: Inpp4a (HALSEN_R09668, A0A851YIW5)
  1D-myo-inositol 1,3,4-trisphosphate + H2O = 1D-myo-inositol 1,3-bisphosphate + phosphate [RHEA:43392]
  1D-myo-inositol 3,4-bisphosphate + H2O = 1D-myo-inositol 3-phosphate + phosphate [RHEA:43388]
